Adenosylcobalamin biosynthesis in Alteribacillus iranensis

Class: Cofactor biosynthesis. Proteins placed by automatic annotation (unreviewed entries).

Sub-pathway: cob(II)yrinate a,c-diamide from sirohydrochlorin (anaerobic route)
Step 6 of 10: cobalt-precorrin-5B (C(1))-methyltransferase (EC 2.1.1.195). Genes: cbiD (SAMN05192532_10298, A0A1I2B820)
  Co-precorrin-5B + S-adenosyl-L-methionine = Co-precorrin-6A + S-adenosyl-L-homocysteine [RHEA:26285]
Step 10 of 10: cobyrinate a,c-diamide synthase (glutamine-hydrolyzing) (EC 6.3.5.11). Genes: cbiA (SAMN05192532_10293, A0A1I2B5B1)
  cob(II)yrinate + 2 L-glutamine + 2 ATP + 2 H2O = cob(II)yrinate a,c diamide + 2 L-glutamate + 2 ADP + 2 phosphate + 2 H(+) [RHEA:26289]

Sub-pathway: adenosylcobalamin from cob(II)yrinate a,c-diamide
Step 2 of 7: corrinoid adenosyltransferase (EC 2.5.1.17). Genes: SAMN05192532_101345 (A0A1I1ZN90)
  2 cob(II)alamin + reduced [electron-transfer flavoprotein] + 2 ATP = 2 adenosylcob(III)alamin + 2 triphosphate + oxidized [electron-transfer flavoprotein] + 3 H(+) [RHEA:28671]
  2 cob(II)yrinate a,c diamide + reduced [electron-transfer flavoprotein] + 2 ATP = 2 adenosylcob(III)yrinate a,c-diamide + 2 triphosphate + oxidized [electron-transfer flavoprotein] + 3 H(+) [RHEA:11528]
Step 5 of 7: adenosylcobinamide-phosphate guanylyltransferase (EC 2.7.7.62); adenosylcobinamide kinase (EC 2.7.1.156). Genes: SAMN05192532_101340 (A0A1I1ZMY6)
  adenosylcob(III)inamide phosphate + GTP + H(+) = adenosylcob(III)inamide-GDP + diphosphate [RHEA:22712]
  adenosylcob(III)inamide + ATP = adenosylcob(III)inamide phosphate + ADP + H(+) [RHEA:15769]
  adenosylcob(III)inamide + GTP = adenosylcob(III)inamide phosphate + GDP + H(+) [RHEA:15765]
Step 7 of 7: adenosylcobinamide-GDP ribazoletransferase (EC 2.7.8.26). Genes: cobS (SAMN05192532_101342, A0A1I1ZR64)
  alpha-ribazole 5'-phosphate + adenosylcob(III)inamide-GDP = adenosylcob(III)alamin 5'-phosphate + GMP + H(+) [RHEA:23560]
  alpha-ribazole + adenosylcob(III)inamide-GDP = adenosylcob(III)alamin + GMP + H(+) [RHEA:16049]

Not placed at a step:
Other members. Genes: cobD (SAMN05192532_101339, A0A1I1ZMW8), SAMN05192532_101344 (A0A1I1ZNB1), cobQ (SAMN05192532_101341, A0A1I1ZR52), SAMN05192532_10295 (A0A1I2B5F1), SAMN05192532_10296 (A0A1I2B5J1), SAMN05192532_10299 (A0A1I2B5N3), SAMN05192532_10297 (A0A1I2B5U7), SAMN05192532_102100 (A0A1I2B5Z8), SAMN05192532_102102 (A0A1I2B8R0)
